Organism: Rattus norvegicus (translated from human by orthology)

Regulation collected from pathway and interaction resources:
- A0A0G2JSI8 regulates transcription of [this gene product] [HTRIdb; PMID 20610535]
- Binding partners, no direction known: A6HBR1 [HINT, Lit-BM-17; PMID 21525244, 33961781, 26186194]; Tecpr1 [SPIKE; PMID 20562859]; Trappc1 [HINT, Lit-BM-17; PMID 21525244, 33961781, 35271311, 26186194]; Trappc11 [HINT, Lit-BM-17; PMID 21525244, 33961781, 35271311, 26186194]; Trappc4 [HINT, Lit-BM-17; PMID 21525244, 33961781, 26186194]; Trappc6a [HINT, Lit-BM-17; PMID 21525244, 33961781, 26186194]; Trappc8 [HINT, Lit-BM-17; PMID 21525244, 33961781, 26186194]

Target: Trappc12
Identifier: D3ZE49